Target: Mrgpre
Organism: Rattus norvegicus (translated from human by orthology)
Evidence: text mining, prediction, high-throughput screens or automatic expansion of pathway diagrams; not curated as such by hand
Identifier: Q7TN40
Protein name: Mas-related G protein-coupled receptor member E

Text-mined or predicted regulation:
Transcription factors without a cited paper, each regulates transcription of Mrgpre: Egr1, Zfp263 [PAZAR, DoRothEA confidence D]